Organism: Shewanella halifaxensis HAW-EB4. Proteins placed by automatic annotation (unreviewed entries).

Sub-pathway: lipid IV(A) from (3R)-3-hydroxytetradecanoyl-[acyl-carrier-protein] and UDP-N-acetyl-alpha-D-glucosamine
Step 1 of 6: acyl-[acyl-carrier-protein]--UDP-N-acetylglucosamine O-acyltransferase (EC 2.3.1.129). Genes: lpxA (Shal_2969, B0TP71)
  a (3R)-hydroxyacyl-[ACP] + UDP-N-acetyl-alpha-D-glucosamine = a UDP-3-O-[(3R)-3-hydroxyacyl]-N-acetyl-alpha-D-glucosamine + holo-[ACP] [RHEA:67812]

Pathway: lipid IV(A) biosynthesis (glycolipid biosynthesis) in Shewanella halifaxensis HAW-EB4.
